Glycine biosynthesis in Staphylococcus shinii

Class: Amino-acid biosynthesis. Proteins placed by automatic annotation (unreviewed entries).

Sub-pathway: glycine from L-serine
Step 1 of 1: glycine hydroxymethyltransferase (EC 2.1.2.1). Genes: glyA (BU112_04615, A0A418IGU4)
  (6R)-5,10-methylene-5,6,7,8-tetrahydrofolate + glycine + H2O = (6S)-5,6,7,8-tetrahydrofolate + L-serine [RHEA:15481]
